A KEGG organism pathway
Organism: Gloeobacter violaceus (Prokaryotes > Bacteria > Cyanobacteriota > Gloeobacter)
Genes are placed on KEGG's reference pathway by orthology. The organism may not use every step.

[Reaction sequence 1]
(1) Nitrate => Nitrite. Nitrite + H2O + 2 Oxidized ferredoxin <=> Nitrate + 2 Reduced ferredoxin (R00791, EC 1.7.7.2). Catalysed by ferredoxin-nitrate reductase: narB (glr1571).
(2) Nitrite => Ammonia. Ammonia + 2 H2O + 6 Oxidized ferredoxin <=> Nitrite + 6 Reduced ferredoxin + 6 H+ (R00790, EC 1.7.7.1). Catalysed by ferredoxin-nitrite reductase: nirA (gll1557).

[Further reactions]
  Ammonia => L-Glutamine. ATP + L-Glutamate + Ammonia <=> ADP + Orthophosphate + L-Glutamine (R00253, EC 6.3.1.2). Catalysed by glutamine synthetase: gll2499, glnA (glr1052).
  L-Glutamine => L-Glutamate. 2 L-Glutamate + 2 Oxidized ferredoxin <=> L-Glutamine + 2-Oxoglutarate + 2 Reduced ferredoxin + 2 H+ (R00021, EC 1.4.7.1). Catalysed by glutamate synthase (ferredoxin): glsF (glr1508).
  L-Glutamate <=> Ammonia. L-Glutamate + NAD+ + H2O <=> 2-Oxoglutarate + Ammonia + NADH + H+ (R00243, EC 1.4.1.3). Catalysed by glutamate dehydrogenase (NAD(P)+): gdhA (gll1133).
  L-Glutamate <=> Ammonia. L-Glutamate + NADP+ + H2O <=> 2-Oxoglutarate + Ammonia + NADPH + H+ (R00248, EC 1.4.1.3). Catalysed by glutamate dehydrogenase (NAD(P)+): gdhA.
  CO2 => HCO3-. HCO3- + H+ <=> CO2 + H2O (R10092, EC 4.2.1.1). Catalysed by carbonic anhydrase: glr0945, ecaB (glr2088).

[Other genes on the map]
  nrtA (glr1567): ORF_ID:glr1567 [K15576]
  cmpA (glr2086): ORF_ID:glr2086; probable bicarbonate transport system substrate-binding protein [K15576]
  nrtB (glr1568): ORF_ID:glr1568 [K15577]
  cmpB (glr2087): ORF_ID:glr2087; probable bicarbonate transport system permease protein [K15577]
  nrtC (glr1569): ORF_ID:glr1569 [K15578; EC 7.3.2.4]
  nrtD (glr1570): ORF_ID:glr1570 [K15579]

This pathway is Nitrogen metabolism - Gloeobacter violaceus.
KEGG pathway gvi00910
Class: Metabolism > Energy metabolism

[Modules complete in this genome]
  Assimilatory nitrate reduction, nitrate => ammonia (M00531)
